Pentose phosphate pathway in Paramormyrops kingsleyae

Class: Carbohydrate degradation. Proteins placed by automatic annotation (unreviewed entries).

Sub-pathway: D-ribose 5-phosphate from D-ribulose 5-phosphate (non-oxidative stage)
Step 1 of 1: ribose-5-phosphate isomerase (EC 5.3.1.6). Genes: ENSPKIG00000013993.1 (A0A3B3SX40)
  aldehydo-D-ribose 5-phosphate = D-ribulose 5-phosphate [RHEA:14657]

Sub-pathway: D-glyceraldehyde 3-phosphate and beta-D-fructose 6-phosphate from D-ribose 5-phosphate and D-xylulose 5-phosphate (non-oxidative stage)
Step 2 of 3: transaldolase (EC 2.2.1.2). Genes: ENSPKIG00000019007.1 (A0A3B3Q1V1)
  D-sedoheptulose 7-phosphate + D-glyceraldehyde 3-phosphate = D-erythrose 4-phosphate + beta-D-fructose 6-phosphate [RHEA:17053]

Sub-pathway: D-ribulose 5-phosphate from D-glucose 6-phosphate (oxidative stage)
Step 1 of 3: glucose-6-phosphate dehydrogenase (NADP(+)) (EC 1.1.1.49); glucose-6-phosphate dehydrogenase [NAD(P)(+)] (EC 1.1.1.363). Genes: ENSPKIG00000024234.1 (A0A3B3QTJ4)
  D-glucose 6-phosphate + NADP(+) = 6-phospho-D-glucono-1,5-lactone + NADPH + H(+) [RHEA:15841]
Step 2 of 3: 6-phosphogluconolactonase (EC 3.1.1.31). Genes: ENSPKIG00000014124.1 (A0A3B3SW66)
  6-phospho-D-glucono-1,5-lactone + H2O = 6-phospho-D-gluconate + H(+) [RHEA:12556]
Step 3 of 3: phosphogluconate dehydrogenase (NADP(+)-dependent, decarboxylating) (EC 1.1.1.44). Genes: ENSPKIG00000013450.1 (A0A3B3SU84)
  6-phospho-D-gluconate + NADP(+) = D-ribulose 5-phosphate + CO2 + NADPH [RHEA:10116]

Not placed at a step:
Other members. Genes: ENSPKIG00000000427.1 (A0A3B3R2V3)
